AGORA2 Serratia marcescens subsp marcescens Db11: Drug metabolism
Organism: Serratia marcescens subsp marcescens Db11
9 reactions and 2 genes.

1. Glycerone Phosphate Phosphohydrolase (Fostamatinib), periplasmatic
   O2 [periplasm] + R788 (Fostamatinib) [periplasm] => CO2 [periplasm] + H+ [cytosol] + phosphate [cytosol] + R406 [periplasm]

2. Chloramphenicol Microbiota nitroreduction
   Chloramphenicol + H+ + NADPH <=> H2O + NADP+ + Nitrosochloramphenicol  (cytosol)
   Genes: 615.1.699.peg

3. Cytochrome Cbb3 oxidase (Ubiquinol), periplasmatic
   4 H+ [cytosol] + 0.5 O2 [cytosol] + Ubiquinol-8 [cytosol] => H2O [cytosol] + 4 H+ [periplasm] + Ubiquinone-8 [cytosol]

4. Clonazepam Microbiota nitroreduction
   Clonazepam + 3 H+ + 3 NADPH <=> 7-Aminoclonazepam + 2 H2O + 3 NADP+  (cytosol)
   Genes: 615.1.699.peg

5. Cytosine Deaminase (5-Fluorocytosine)
   5-Fluorocytosine + H2O + H+ => 5-Fluorouracil + Ammonium  (cytosol)
   Genes: 615.1.1796.peg

6. B-Galactosidase (Lactulose), Extracellular, periplasmatic
   H2O + Lactulose => D-Fructose + D-Galactose  (periplasm)

7. H+/K+ Gastric/Non-Gastric P-ATPase And ABC ATPase, periplasmatic, EC 3.6.3.10, 3.6.3.12
   ATP [cytosol] + H2O [cytosol] + potassium [periplasm] => ADP [cytosol] + H+ [periplasm] + potassium [cytosol] + phosphate [cytosol]

8. Nitrazepam Microbiota nitroreduction
   3 H+ + 3 NADPH + Nitrazepam, Benzalin, Neozepam <=> 7-Amino Nitrozepam + 2 H2O + 3 NADP+  (cytosol)
   Genes: 615.1.699.peg

9. NAD(P) transhydrogenase, periplasmatic, EC 1.6.1.1
   2 H+ [periplasm] + NADH [cytosol] + NADP+ [cytosol] => 2 H+ [cytosol] + NAD+ [cytosol] + NADPH [cytosol]

Genes: 615.1.699.peg, 615.1.1796.peg